Glycolysis / Gluconeogenesis - Mycolicibacterium mucogenicum
KEGG pathway mmuc00010
Organism: Mycolicibacterium mucogenicum (Prokaryotes > Bacteria > Actinomycetota > Mycolicibacterium)
Derived from the reference map by orthology, which does not show that the pathway is active here.
Only part of this genome's gene assignments is listed here.
Class: Metabolism > Carbohydrate metabolism

Glycolysis is the process of converting glucose into pyruvate and generating small amounts of ATP (energy) and NADH (reducing power). It is a central pathway that produces important precursor metabolites: six-carbon compounds of glucose-6P and fructose-6P and three-carbon compounds of glycerone-P, glyceraldehyde-3P, glycerate-3P, phosphoenolpyruvate, and pyruvate. Acetyl-CoA, another important precursor metabolite, is produced by oxidative decarboxylation of pyruvate. When the enzyme genes of this pathway are examined in completely sequenced genomes, the reaction steps of three-carbon compounds from glycerone-P to pyruvate form a conserved core module, which is found in almost all organisms and which sometimes contains operon structures in bacterial genomes. Gluconeogenesis is a synthesis pathway of glucose from noncarbohydrate precursors. It is essentially a reversal of glycolysis with minor variations of alternative paths.

Glycolysis (Embden-Meyerhof pathway), glucose => pyruvate (module M00001, complete in this genome)
(1) alpha-D-Glucose => alpha-D-Glucose 6-phosphate. ATP + alpha-D-Glucose <=> ADP + alpha-D-Glucose 6-phosphate (R01786, EC 2.7.1.2). Catalysed by glucokinase: C1S78_023220. Alternatively: Polyphosphate + alpha-D-Glucose <=> Polyphosphate + alpha-D-Glucose 6-phosphate (R02189, EC 2.7.1.63). Catalysed by polyphosphate glucokinase: C1S78_012210.
(2) alpha-D-Glucose 6-phosphate <=> D-Fructose 6-phosphate (R13199, EC 5.3.1.9). Catalysed by glucose-6-phosphate isomerase: pgi (C1S78_004245).
(3) D-Fructose 6-phosphate => D-Fructose 1,6-bisphosphate. ATP + D-Fructose 6-phosphate <=> ADP + D-Fructose 1,6-bisphosphate (R00756, EC 2.7.1.11). Catalysed by ATP-dependent phosphofructokinase / diphosphate-dependent phosphofructokinase: C1S78_010545.
(4) D-Fructose 1,6-bisphosphate <=> Glycerone phosphate + D-Glyceraldehyde 3-phosphate (R01068, EC 4.1.2.13). Catalysed by fructose-bisphosphate aldolase, class II: fbaA (C1S78_024960).
(5) Glycerone phosphate <=> D-Glyceraldehyde 3-phosphate. D-Glyceraldehyde 3-phosphate <=> Glycerone phosphate (R01015, EC 5.3.1.1). Catalysed by triosephosphate isomerase (TIM): C1S78_013380.
(6) D-Glyceraldehyde 3-phosphate <=> 3-Phospho-D-glyceroyl phosphate. D-Glyceraldehyde 3-phosphate + Orthophosphate + NAD+ <=> 3-Phospho-D-glyceroyl phosphate + NADH + H+ (R01061, EC 1.2.1.12). Catalysed by glyceraldehyde 3-phosphate dehydrogenase (phosphorylating): C1S78_014060, gap (C1S78_019620).
(7) 3-Phospho-D-glyceroyl phosphate <=> 3-Phospho-D-glycerate. ATP + 3-Phospho-D-glycerate <=> ADP + 3-Phospho-D-glyceroyl phosphate (R01512, EC 2.7.2.3). Catalysed by phosphoglycerate kinase: C1S78_013375.
(8) 3-Phospho-D-glycerate <=> 2-Phospho-D-glycerate. Reaction R01518.
(9) 2-Phospho-D-glycerate <=> Phosphoenolpyruvate. 2-Phospho-D-glycerate <=> Phosphoenolpyruvate + H2O (R00658, EC 4.2.1.11). Catalysed by enolase 1/2/3: eno (C1S78_004785).
(10) Phosphoenolpyruvate => Pyruvate. ATP + Pyruvate <=> ADP + Phosphoenolpyruvate (R00200, EC 2.7.1.40). Catalysed by pyruvate kinase: pyk (C1S78_016975).

Pyruvate oxidation, pyruvate => acetyl-CoA (module M00307, complete in this genome)
(1) Pyruvate + Thiamin diphosphate => 2-(alpha-Hydroxyethyl)thiamine diphosphate. Pyruvate + Thiamin diphosphate <=> 2-(alpha-Hydroxyethyl)thiamine diphosphate + CO2 (R00014, EC 1.2.4.1). Catalysed by pyruvate dehydrogenase E1 component: C1S78_006360.
(2) 2-(alpha-Hydroxyethyl)thiamine diphosphate + Enzyme N6-(lipoyl)lysine <=> [Dihydrolipoyllysine-residue acetyltransferase] S-acetyldihydrolipoyllysine + Thiamin diphosphate (R03270, EC 1.2.4.1). Catalysed by pyruvate dehydrogenase E1 component: C1S78_006360.
(3) [Dihydrolipoyllysine-residue acetyltransferase] S-acetyldihydrolipoyllysine <=> Acetyl-CoA + Enzyme N6-(dihydrolipoyl)lysine. Acetyl-CoA + Enzyme N6-(dihydrolipoyl)lysine <=> CoA + [Dihydrolipoyllysine-residue acetyltransferase] S-acetyldihydrolipoyllysine (R02569, EC 2.3.1.12). Catalysed by pyruvate dehydrogenase E2 component (dihydrolipoyllysine-residue acetyltransferase): sucB (C1S78_009495).
* Alternative to steps 1-3: Pyruvate => Acetyl-CoA. Pyruvate + CoA + NAD+ <=> Acetyl-CoA + CO2 + NADH + H+ (R00209, EC 1.2.1.104). Catalysed by pyruvate dehydrogenase E1 component: C1S78_006360; dihydrolipoyl dehydrogenase: lpdA (C1S78_014130), lpdA (C1S78_024170); pyruvate dehydrogenase E2 component (dihydrolipoyllysine-residue acetyltransferase): sucB. Alternatively: 2 Reduced ferredoxin + Acetyl-CoA + CO2 + 2 H+ <=> 2 Oxidized ferredoxin + Pyruvate + CoA (R01196, EC 1.2.7.11). Catalysed by 2-oxoglutarate/2-oxoacid ferredoxin oxidoreductase subunit alpha: C1S78_008040; 2-oxoglutarate/2-oxoacid ferredoxin oxidoreductase subunit beta: C1S78_008045.
(4) Enzyme N6-(dihydrolipoyl)lysine <=> Enzyme N6-(lipoyl)lysine. Enzyme N6-(dihydrolipoyl)lysine + NAD+ <=> Enzyme N6-(lipoyl)lysine + NADH + H+ (R07618, EC 1.8.1.4). Catalysed by dihydrolipoyl dehydrogenase: lpdA.

Further reactions
* D-Fructose 1,6-bisphosphate => D-Fructose 6-phosphate. D-Fructose 1,6-bisphosphate + H2O <=> D-Fructose 6-phosphate + Orthophosphate (R00762, EC 3.1.3.11). Catalysed by fructose-1,6-bisphosphatase II: glpX (C1S78_005330).
* beta-D-Glucose => beta-D-Glucose 6-phosphate. ATP + beta-D-Glucose <=> ADP + beta-D-Glucose 6-phosphate (R01600, EC 2.7.1.2). Catalysed by glucokinase: C1S78_023220.
* beta-D-Glucose => beta-D-Glucose 6-phosphate. Polyphosphate + beta-D-Glucose <=> Polyphosphate + beta-D-Glucose 6-phosphate (R02187, EC 2.7.1.63). Catalysed by polyphosphate glucokinase: C1S78_012210.
* alpha-D-Glucose 6-phosphate <=> beta-D-Glucose 6-phosphate (R02739, EC 5.3.1.9). Catalysed by glucose-6-phosphate isomerase: pgi.
* alpha-D-Glucose 6-phosphate <=> beta-D-Fructose 6-phosphate (R02740, EC 5.3.1.9). Catalysed by glucose-6-phosphate isomerase: pgi.
* D-Fructose 6-phosphate <=> D-Fructose 1,6-bisphosphate. Diphosphate + D-Fructose 6-phosphate <=> Orthophosphate + D-Fructose 1,6-bisphosphate (R00764, EC 2.7.1.90). Catalysed by ATP-dependent phosphofructokinase / diphosphate-dependent phosphofructokinase: C1S78_010545.
* Acetate => Acetyl-CoA. ATP + Acetate + CoA <=> AMP + Diphosphate + Acetyl-CoA (R00235, EC 6.2.1.1). Catalysed by acetyl-CoA synthetase: C1S78_003650, acs (C1S78_026615).
* Acetaldehyde <=> Acetate. Acetaldehyde + NAD+ + H2O <=> Acetate + NADH + H+ (R00710, EC 1.2.1.3). Catalysed by aldehyde dehydrogenase (NAD+): C1S78_000455, C1S78_001055, C1S78_002325, C1S78_003930, C1S78_007480, C1S78_009205, C1S78_017455, C1S78_018280, C1S78_019300, C1S78_024035.
* Acetaldehyde <=> Acetate. Acetaldehyde + NADP+ + H2O <=> Acetate + NADPH + H+ (R00711, EC 1.2.1.-). Catalysed by aldehyde dehydrogenase: C1S78_022460.
* Ethanol <=> Acetaldehyde. Ethanol + NAD+ <=> Acetaldehyde + NADH + H+ (R00754, EC 1.1.1.1). Catalysed by alcohol dehydrogenase: C1S78_016570, C1S78_024965; S-(hydroxymethyl)glutathione dehydrogenase / alcohol dehydrogenase: C1S78_000720, C1S78_002290; alcohol dehydrogenase, propanol-preferring: C1S78_000500, C1S78_012865, adhP (C1S78_021420).
* D-Glucose 1-phosphate <=> alpha-D-Glucose 6-phosphate (R00959, EC 5.4.2.2). Catalysed by phosphoglucomutase: C1S78_018800.

Modules complete in this genome
* Glycolysis, core module involving three-carbon compounds (M00002)
* Gluconeogenesis, oxaloacetate => fructose-6P (M00003)
* Glycolysis (Embden-Meyerhof pathway), glucose => pyruvate (M00001)
* Pyruvate oxidation, pyruvate => acetyl-CoA (M00307)
